A KEGG organism pathway
Organism: Nocardia brasiliensis (Prokaryotes > Bacteria > Actinomycetota > Nocardia)
Genes are placed on KEGG's reference pathway by orthology. The organism may not use every step.

Genes:
* O3I_015825: hypothetical protein [K13444; EC 1.8.3.7]
* O3I_015770: hypothetical protein [K24915]
* O3I_007325: beta-N-acetylhexosaminidase [K12373; EC 3.2.1.52]
* O3I_025495: beta-N-acetylhexosaminidase [K12373; EC 3.2.1.52]
* O3I_037630: glycoside hydrolase family protein [K12373; EC 3.2.1.52]
* O3I_034130: putative metallo-dependent phosphatase [K14379; EC 3.1.3.2]

The pathway described above: Lysosome - Nocardia brasiliensis
KEGG pathway nbr04142
Class: Cellular Processes > Transport and catabolism

Lysosomes are membrane-delimited organelles in animal cells serving as the cell's main digestive compartment to which all sorts of macromolecules are delivered for degradation. They contain more than 40 hydrolases in an acidic environment (pH of about 5). After synthesis in the ER, lysosomal enzymes are decorated with mannose-6-phosphate residues, which are recognized by mannose-6-phosphate receptors in the trans-Golgi network. They are packaged into clathrin-coated vesicles and are transported to late endosomes. Substances for digestion are acquired by the lysosomes via a series of processes including endocytosis, phagocytosis, and autophagy.
